MapMan bin: External stimuli response > pathogen > defense mechanisms > systemic acquired resistance (SAR) > pipecolic acid metabolism > aminotransferase (ALD1)
Species: Brassica oleracea
Database: MapMan bin assignment (PLAZA 5.0)
Identifier: 26.9.3.1.5.1
Parent bin: External stimuli response > pathogen > defense mechanisms > systemic acquired resistance (SAR) > pipecolic acid metabolism

Genes assigned to this bin (1):
- BolC3t17875H
